Fructose and mannose metabolism - Schistosoma haematobium (urinary blood fluke)
KEGG pathway shx00051
Organism: Schistosoma haematobium (urinary blood fluke) (Eukaryotes > Animals > other Protostomes > Flatworms)
Projected from a reference pathway through KEGG orthologs, so not all of it need apply to this organism.
Class: Metabolism > Carbohydrate metabolism

[GDP-Man biosynthesis, Man => GDP-Man (module M01015, complete in this genome)]
(1) D-Mannose => D-Mannose 6-phosphate. ATP + D-Mannose <=> ADP + D-Mannose 6-phosphate (R01326, EC 2.7.1.1). Catalysed by hexokinase: MS3_00007643.
(2) D-Mannose 6-phosphate <=> D-Mannose 1-phosphate (R01818, EC 5.4.2.8). Catalysed by phosphomannomutase: PMM2_1 (MS3_00008615).
(3) D-Mannose 1-phosphate => GDP-mannose. GTP + D-Mannose 1-phosphate <=> Diphosphate + GDP-mannose (R00885, EC 2.7.7.13). Catalysed by mannose-1-phosphate guanylyltransferase: MS3_00001931, MS3_00006927, MS3_00010669.

[Further reactions]
- D-Fructose 6-phosphate <=> D-Mannose 6-phosphate. D-Mannose 6-phosphate <=> D-Fructose 6-phosphate (R00772, EC 5.3.1.8). Catalysed by mannose-6-phosphate isomerase: MS3_00009407.
- D-Fructose => D-Fructose 6-phosphate. ATP + D-Fructose <=> ADP + D-Fructose 6-phosphate (R00760, EC 2.7.1.1). Catalysed by hexokinase: MS3_00007643.
- D-Fructose 6-phosphate => D-Fructose 1,6-bisphosphate. ATP + D-Fructose 6-phosphate <=> ADP + D-Fructose 1,6-bisphosphate (R00756, EC 2.7.1.11). Catalysed by 6-phosphofructokinase 1: MS3_00009179.
- D-Fructose 1,6-bisphosphate => D-Fructose 6-phosphate. D-Fructose 1,6-bisphosphate + H2O <=> D-Fructose 6-phosphate + Orthophosphate (R00762, EC 3.1.3.11). Catalysed by fructose-1,6-bisphosphatase I: FBP2_1 (MS3_00009436).
- D-Fructose 1,6-bisphosphate <=> D-Glyceraldehyde 3-phosphate. D-Fructose 1,6-bisphosphate <=> Glycerone phosphate + D-Glyceraldehyde 3-phosphate (R01068, EC 4.1.2.13). Catalysed by fructose-bisphosphate aldolase, class I: MS3_00007394.
- D-Fructose 1-phosphate <=> Glycerone phosphate + D-Glyceraldehyde (R02568, EC 4.1.2.13). Catalysed by fructose-bisphosphate aldolase, class I: MS3_00007394.
- D-Sorbitol <=> alpha-D-Glucose. D-Sorbitol + NADP+ <=> alpha-D-Glucose + NADPH + H+ (R01787, EC 1.1.1.21). Catalysed by aldehyde reductase: AKR1A1 (MS3_00008142).

[Modules complete in this genome]
- GDP-Man biosynthesis, Man => GDP-Man (M01015)
- GDP-Man biosynthesis, Fru-6P => GDP-Man (M01000)
